Pathway: Lysosome - Actinoalloteichus fjordicus
KEGG pathway acad04142
Organism: Actinoalloteichus fjordicus (Prokaryotes > Bacteria > Actinomycetota > Actinoalloteichus)
Projected from a reference pathway through KEGG orthologs, so not all of it need apply to this organism.
Class: Cellular Processes > Transport and catabolism

Genes
- UA74_11845: Alpha-L-fucosidase [K01206; EC 3.2.1.51]
- UA74_19850: glycosyl hydrolase family 20,F5/8 type C domain-containing protein [K12373; EC 3.2.1.52]
- UA74_08895: beta-mannosidase [K01192; EC 3.2.1.25]
- UA74_12685: BNR repeat-like domain [K01186; EC 3.2.1.18]
- UA74_20340: BNR repeat-like domain [K01186; EC 3.2.1.18]
- UA74_14330: Glycosyl hydrolase family 20, domain 2/beta-N-acetylglucosaminidase [K01197; EC 3.2.1.35]
